Pathway: IgSF CAM signaling - Nicrophorus vespilloides (burying beetle)
KEGG pathway nvl04517
Organism: Nicrophorus vespilloides (burying beetle) (Eukaryotes > Animals > Insects > Coleoptera)
Genes are placed on KEGG's reference pathway by orthology. The organism may not use every step.

## Interactions and regulation (reference wiring, genes placed by orthology)
  Key: -> activation, -| inhibition, => induced expression, =| repressed expression, --- binding, -+- dissociation, ..> indirect effect, -/- lost interaction, ... state change.
  108567078 [NRCAM] --- 108567078 [NRCAM]
  108567078 [NRCAM] -> 108562946 [PLXNA]/108567595 [PLXNA]; 108558424 [ANK2]/108564454 [ANK2]
  108558424 [ANK2]/108564454 [ANK2] --- kst/beta-Spec/108561393 [SPTAN]
  Fak -> Src64B/108561389 [FYN]
  Src64B/108561389 [FYN] -> Rho1
  108565955 [NTN1] --- 108565354 [UNC5]
  108565354 [UNC5] -> csw
  Src64B -> 108565354 [UNC5] (phosphorylation)
  Fak -> 108565354 [UNC5] (phosphorylation)
  108561344 [PLCG1] -> D-myo-Inositol 1,4,5-trisphosphate
  sli --- 108560897 [ROBO2]/108564713 [ROBO2]
  108560897 [ROBO2]/108564713 [ROBO2] -> 108566353 [SRGAP]; Abl
  108560897 [ROBO2]/108564713 [ROBO2] -| 108559424 [AKT]
  Abl -| 108563838 [CTNNB1]/108563842 [CTNNB1] (phosphorylation)
  108566353 [SRGAP] -| Cdc42; Rho1
  108559424 [AKT] -| sgg (phosphorylation)
  sgg -| 108563838 [CTNNB1]/108563842 [CTNNB1] (phosphorylation)
  108566353 [SRGAP] -| the complex of zip + sqh/Mlc-c
  108569667 [WASL] -> 108557032 [ACTB_G1] group (108557032 [ACTB_G1], 108564780 [ACTB_G1], 108564786 [ACTB_G1], 108569314 [ACTB_G1])
  108562847 [EPB41L1_2_3] --- 108561393 [SPTAN]
  Cdc42 -> 108558542 [BAIAP2]/108564543 [BAIAP2]
  108558542 [BAIAP2]/108564543 [BAIAP2] -> 108557032 [ACTB_G1] group (indirect effect)
  108561818 [PXN] -| Arf51F
  Arf51F -> Mtl group (Mtl, 108558316 [RAC1], 108558544 [RAC1], 108558545 [RAC1], 108558546 [RAC1], 108558762 [RAC1], 108562902 [RAC1], 108563214 [RAC1])
  sns --- sns; 108563593 [KIRREL]
  108563593 [KIRREL] -> pyd; dock; the complex of baz + par-6 + aPKC
  dock -> 108569667 [WASL] (indirect effect)
  108569667 [WASL] -> Arpc5 group (Arpc5, Arpc4, Arpc3A, Arpc1, Arp3, Arp2, Arpc2) (indirect effect)
  Arpc5 group -> 108557032 [ACTB_G1] group
  pyd -> 108567237 [AIP3] (indirect effect)
  108567237 [AIP3] -> 108557032 [ACTB_G1] group
  sns -> pyd; dock; the complex of baz + par-6 + aPKC
  108563593 [KIRREL] --- sns; 108563593 [KIRREL]
  Rho1 group (Rho1, Mtl, 108558316 [RAC1], 108558544 [RAC1], 108558545 [RAC1], 108558546 [RAC1], 108558762 [RAC1], 108562902 [RAC1], 108563214 [RAC1]) -> Fak; 108561818 [PXN] (indirect effect)
  108561389 [FYN] -> 108561344 [PLCG1] (phosphorylation)
  108561344 [PLCG1] -> Calcium cation (indirect effect)
  108562847 [EPB41L1_2_3] -> 108557032 [ACTB_G1] group (indirect effect)

## Genes
  108567078: neuroglian isoform X1 [K06756]
  108558424: ankyrin-3-like isoform X1 [K09255]
  108564454: ankyrin-3-like isoform X1 [K09255]
  108561393: spectrin alpha chain isoform X1 [K06114]
  beta-Spec (108563050): spectrin beta chain isoform X1 [K06115]
  kst (108565542): spectrin alpha chain, non-erythrocytic 1 isoform X1 [K06115]
  108557032: actin-5C [K05692]
  108564780: actin, muscle-like [K05692]
  108564786: actin, acrosomal process isoform-like [K05692]
  108569314: LOW QUALITY PROTEIN: actin, muscle-like [K05692]
  108562946: plexin-B [K06820]
  108567595: plexin A3 [K06820]
  108558554: tubulin alpha-1 chain [K07374]
  108560575: tubulin alpha-1 chain-like [K07374]
  108562471: tubulin alpha-8 chain-like [K07374]
  108562472: tubulin alpha-8 chain-like [K07374]
  108562972: tubulin alpha-4 chain-like [K07374]
  108565025: tubulin alpha-3 chain-like [K07374]
  108566022: tubulin alpha chain-like [K07374]
  108569771: tubulin alpha-8 chain-like [K07374]
  108556668: tubulin beta chain-like [K07375]
  108561190: tubulin beta chain [K07375]
  108566773: tubulin beta chain-like [K07375]
  108568843: tubulin beta-1 chain [K07375]
  Cad96Ca (108565944): tyrosine kinase receptor Cad96Ca [K04362; EC 2.7.10.1]
  108562847: protein 4.1 homolog isoform X1 [K23961]
  108561389: tyrosine-protein kinase fyna-like [K05703; EC 2.7.10.2]
  108566833: fasciclin-2 isoform X1 [K06491]
  108557573: beta-amyloid-like protein isoform X1 [K04520]
  108557851: neurexin-4 isoform X1 [K07380]
  shaker (108563596): potassium voltage-gated channel protein Shaker isoform X1 [K04874]
  108569621: dynein light chain 1, cytoplasmic isoform X1 [K10418]
  108565955: netrin-A-like [K06843]
  Fak (108562904): focal adhesion kinase 1 isoform X1 [K05725; EC 2.7.10.2]
  Src64B (108560093): tyrosine-protein kinase Src64B [K05704; EC 2.7.10.2]
  Rho1 (108568533): ras-like GTP-binding protein Rho1 isoform X1 [K04513]
  Cdc42 (108560692): cdc42 homolog [K04393]
  108558316: ras-related protein Rac1 [K04392]
  108558544: rac-like GTP-binding protein ARAC9 [K04392]
  108558545: ras-like GTP-binding protein RhoL [K04392]
  108558546: ras-like GTP-binding protein RhoL [K04392]
  108558762: ras-like GTP-binding protein RhoL [K04392]
  Mtl (108561446): ras-related C3 botulinum toxin substrate 1 [K04392]
  108562902: ras-like GTP-binding protein RhoL isoform X1 [K04392]
  108563214: ras-related protein ced-10-like [K04392]
  108561344: LOW QUALITY PROTEIN: 1-phosphatidylinositol 4,5-bisphosphate phosphodiesterase gamma-1-like [K01116; EC 3.1.4.11]
  108565354: netrin receptor UNC5C isoform X1 [K07521]
  csw (108560697): tyrosine-protein phosphatase non-receptor type 11 isoform X1 [K07293; EC 3.1.3.48]
  sli (108565886): protein slit [K06839]
  108560897: roundabout homolog 2-like [K06754]
  108564713: protein sax-3-like [K06754]
  108566353: SLIT-ROBO Rho GTPase-activating protein 1-like isoform X1 [K07526]
  Abl (108568357): tyrosine-protein kinase Abl isoform X1 [K06619; EC 2.7.10.2]
  108559424: RAC serine/threonine-protein kinase isoform X1 [K04456; EC 2.7.11.1]
  sgg (108568051): glycogen synthase kinase-3 beta isoform X1 [K03083; EC 2.7.11.26]
  108563838: armadillo segment polarity protein-like [K02105]
  108563842: armadillo segment polarity protein isoform X1 [K02105]
  108569274: CDK5 and ABL1 enzyme substrate 2 isoform X1 [K28621]
  sns (108561501): nephrin [K24496]
  108569667: neural Wiskott-Aldrich syndrome protein-like isoform X1 [K23612]
  zip (108556306): myosin heavy chain, non-muscle isoform X1 [K10352]
  sqh (108561709): myosin regulatory light chain sqh [K12757]
  Mlc-c (108569500): myosin-2 essential light chain [K12751]
  108558542: brain-specific angiogenesis inhibitor 1-associated protein 2-like [K05627]
  108564543: uncharacterized protein LOC108564543 [K05627]
  108561818: leupaxin isoform X1 [K05760]
  Arf51F (108558267): ADP-ribosylation factor 6 [K07941]
  108563593: irregular chiasm C-roughest protein-like isoform X1 [K25874]
  pyd (108558496): tight junction protein ZO-1 isoform X1 [K05701]
  108567237: membrane-associated guanylate kinase, WW and PDZ domain-containing protein 1 [K05631]
  dock (108567995): cytoplasmic protein NCK1 isoform X1 [K19862]
  Arp2 (108566058): actin-related protein 2 isoform X1 [K17260]
  Arp3 (108559087): actin-related protein 3 [K18584]
  Arpc1 (108564429): actin-related protein 2/3 complex subunit 1A [K05757]
  Arpc2 (108568455): probable actin-related protein 2/3 complex subunit 2 [K05758]
  Arpc3A (108568539): actin-related protein 2/3 complex subunit 3 [K05756]
  Arpc4 (108560388): actin-related protein 2/3 complex subunit 4 [K05755]
  Arpc5 (108557740): actin-related protein 2/3 complex subunit 5-like protein [K05754]
  baz (108566791): partitioning defective 3 homolog isoform X1 [K04237]
  par-6 (108558234): partitioning defective 6 homolog beta [K06093]
  aPKC (108557483): atypical protein kinase [K06069; EC 2.7.11.13]
